L-leucine biosynthesis in Boudabousia marimammalium

Class: Amino-acid biosynthesis. Proteins placed by automatic annotation (unreviewed entries).

Sub-pathway: L-leucine from 3-methyl-2-oxobutanoate
Step 4 of 4: branched-chain-amino-acid transaminase (EC 2.6.1.42). Genes: BM477_05185 (A0A1Q5PPA3)
  L-isoleucine + 2-oxoglutarate = (S)-3-methyl-2-oxopentanoate + L-glutamate [RHEA:24801]
  L-leucine + 2-oxoglutarate = 4-methyl-2-oxopentanoate + L-glutamate [RHEA:18321]
  L-valine + 2-oxoglutarate = 3-methyl-2-oxobutanoate + L-glutamate [RHEA:24813]
